Pyridoxine 5'-phosphate biosynthesis in Afipia clevelandensis ATCC 49720

Class: Cofactor biosynthesis. Proteins placed by automatic annotation (unreviewed entries).

Sub-pathway: pyridoxine 5'-phosphate from D-erythrose 4-phosphate
Step 4 of 5: 4-hydroxythreonine-4-phosphate dehydrogenase (EC 1.1.1.262). Genes: pdxA (HMPREF9696_00630, K8PHC8)
  4-(phosphooxy)-L-threonine + NAD(+) = 3-amino-2-oxopropyl phosphate + CO2 + NADH [RHEA:32275]
Step 5 of 5: pyridoxine 5'-phosphate synthase (EC 2.6.99.2). Genes: pdxJ (HMPREF9696_01260, K8PB76)
  3-amino-2-oxopropyl phosphate + 1-deoxy-D-xylulose 5-phosphate = pyridoxine 5'-phosphate + phosphate + 2 H2O + H(+) [RHEA:15265]
